Organism: Altericroceibacterium indicum. Proteins placed by automatic annotation (unreviewed entries).

Sub-pathway: S-adenosyl-L-methionine from L-methionine
Step 1 of 1: methionine adenosyltransferase (EC 2.5.1.6). Genes: metK (GRI39_13070, A0A845ACJ9)
  L-methionine + ATP + H2O = S-adenosyl-L-methionine + phosphate + diphosphate [RHEA:21080]

Pathway: S-adenosyl-L-methionine biosynthesis (amino-acid biosynthesis) in Altericroceibacterium indicum.
